Organism: Aequorivita aquimaris. Proteins placed by automatic annotation (unreviewed entries).

Sub-pathway: CoA from (R)-pantothenate
Step 1 of 5: pantothenate kinase (EC 2.7.1.33). Genes: coaX (LS48_07640, A0A137RHJ2)
  (R)-pantothenate + ATP = (R)-4'-phosphopantothenate + ADP + H(+) [RHEA:16373]
Step 3 of 5: phosphopantothenoylcysteine decarboxylase (EC 4.1.1.36); phosphopantothenate--cysteine ligase (CTP) (EC 6.3.2.5). Genes: coaBC (LS48_14035, A0A137REI1)
  N-[(R)-4-phosphopantothenoyl]-L-cysteine + H(+) = (R)-4'-phosphopantetheine + CO2 [RHEA:16793]
  (R)-4'-phosphopantothenate + L-cysteine + CTP = N-[(R)-4-phosphopantothenoyl]-L-cysteine + CMP + diphosphate + H(+) [RHEA:19397]
Step 4 of 5: pantetheine-phosphate adenylyltransferase (EC 2.7.7.3). Genes: coaD (LS48_10105, A0A137RHC3)
  (R)-4'-phosphopantetheine + ATP + H(+) = 3'-dephospho-CoA + diphosphate [RHEA:19801]
Step 5 of 5: dephospho-CoA kinase (EC 2.7.1.24). Genes: coaE (LS48_05270, A0A137RIA5)
  3'-dephospho-CoA + ATP = ADP + CoA + H(+) [RHEA:18245]

Pathway: coenzyme A biosynthesis (cofactor biosynthesis) in Aequorivita aquimaris.
